Target: Klhl23
Organism: Mus musculus (translated from human by orthology)
Identifier: Q6GQU2
Protein name: Kelch-like protein 23

Regulation collected from pathway and interaction resources:
1. Binding partners, no direction known: Cul3 [HINT, InnateDB; PMID 30190310, 33961781, 34591642, 21145461]; Nudcd3 [HINT, IntAct, Lit-BM-17; PMID 33961781, 25036637]